phosphate acquisition

Organism: Phyllostachys edulis
Source: MosobambooCyc enzyme list, placed on PMN pathways by enzyme name (computationally predicted pathway/genome database)

Identifier: PWY-6348
Pathway class: Phosphorus Compound Metabolism
Evidence in the reference record: computational

Summary (from the reference record of this pathway):
General Background Plant growth and development requires macro and micronutrients, some of which are available only from external sources like the soil in which they grow. Phosphorous is one such essential macronutrient, it is usually absorbed and utilized by the plants in the form of phosphate (also known as inorganic phosphate, or Pi) [PMID 18713395]. Many soils are deficient in phosphate, leading to phosphate starvation for plants growing in them. Plants develop several strategies to overcome phosphate limitation, including morphological, biochemical and physiological responses to enhance the acquisition of this vital macronutrient. These combined responses enhance the chances of plants to survive the prospects of phosphate starvation. Due to continous leaching, ancient soils are known to become limited in the availability of phosphate. Once absorbed, the phosphate is utilized inside the cells at optimum cellular concentration for the various developmental and biochemical processes. Phosphate acquisition is a complicated process and has various modified routes. The phosphate homeostasis is maintained by acquisition, limited consumption and effective recycling, when the supply and demand is not equitable. The molecular basis for these strategies is being studied in a number of species [PMID 19168668]. The Gulf Ryegrass is an ideal model plant as it hyperaccumulates phosphate utilizing multiple acquisition and mobilization systems under varying phosphate regimes [PMID 1882180]. In some plants the chief enzymes that partcipate in the transport and recycling of phosphate are developmentally regulated [PMID 12021284]. About This Pathway The Purple Acid Phosphatases (PAP's) are said to play a role in phosphate salvaging when cells are depleted or starved of phosphate and under oxidative stress. Thus PAP's are crucial for the cellular metabolism and energy transduction processes. PAP's have also been isolated from mammalian and fungal sources, although the physiological function of these enzymes has yet to be established [PMID 10510276]. Genes encoding such enzymes are also present in some bacteria, including cyanobacteria, but their role is not clear. It has been suggested that they prevent damage caused by generated by invaded host cells (mycobacteria) or by the light-harvesting complex (cyanobacteria) [PMID 11024303]. However, the enzyme of Burkholderia cenocepacia J2315 is induced by lack of phosphate and excreted from the cell, suggesting it may be involved in phosphate acquisition [PMID 19376213]. The PAP enzymes may exist in two forms: the inactive purple form, where the redox-active iron is in the ferric state, and the active pink form, where the iron is reduced to the ferrous state.The PAP's are expressed in a tissue specific manner and often exist as isozymes [PMID 16244908, 15375722]. The isozymes exhibit variation in molecular structure, substrate specficity and localization. Some PAP's, such as alkaline peroxidase / purple acid phosphatase from Solanum lycopersicum, are multifunctional enzymes that have both a purple acid phosphatase and an alkaline peroxidase function. These enzymes are hypothesized to function in the production of reactive oxygen species (ROS) [PMID 12473124]. The phosphatase and oxygen radical-generating activities of PAP's are functionally independent, similar to those of mammalian PAP [PMID 11890682].

Reactions in order:
1. a phosphate monoester + H2O => an alcohol + phosphate (EC 3.1.3.2; ACID-PHOSPHATASE-RXN)
   enzyme: acid phosphatase / phosphotransferase, encoded by PH02Gene45537, PH02Gene11186, PH02Gene19125, PH02Gene19309, PH02Gene20282, PH02Gene29678, PH02Gene44373, PH02Gene48518, PH02Gene32944, PH02Gene25355, PH02Gene33883, PH02Gene33885, PH02Gene33886, PH02Gene49179, PH02Gene05331, PH02Gene16711, PH02Gene46522, PH02Gene08195, PH02Gene08196, PH02Gene40098, PH02Gene40099, PH02Gene27609, PH02Gene30462, PH02Gene12401, PH02Gene23441, PH02Gene11826, PH02Gene11827, PH02Gene11828, PH02Gene11829, PH02Gene27343, PH02Gene27344, PH02Gene27345, PH02Gene27346, PH02Gene48530, PH02Gene01728, PH02Gene21481, PH02Gene06180, PH02Gene42582, PH02Gene42583, PH02Gene12987, PH02Gene13885, PH02Gene16876, PH02Gene06379, PH02Gene17860, PH02Gene31473, PH02Gene27440, PH02Gene49811, PH02Gene49951
   enzyme: acid phosphatase, encoded by PH02Gene14938, PH02Gene06301

Genes (50): PH02Gene45537, PH02Gene11186, PH02Gene19125, PH02Gene19309, PH02Gene20282, PH02Gene29678, PH02Gene44373, PH02Gene48518, PH02Gene32944, PH02Gene14938, PH02Gene25355, PH02Gene33883, PH02Gene33885, PH02Gene33886, PH02Gene49179, PH02Gene05331, PH02Gene16711, PH02Gene46522, PH02Gene08195, PH02Gene08196, PH02Gene40098, PH02Gene40099, PH02Gene27609, PH02Gene30462, PH02Gene12401, PH02Gene23441, PH02Gene11826, PH02Gene11827, PH02Gene11828, PH02Gene11829, PH02Gene27343, PH02Gene27344, PH02Gene27345, PH02Gene27346, PH02Gene48530, PH02Gene01728, PH02Gene21481, PH02Gene06180, PH02Gene42582, PH02Gene42583, PH02Gene12987, PH02Gene13885, PH02Gene16876, PH02Gene06301, PH02Gene06379, PH02Gene17860, PH02Gene31473, PH02Gene27440, PH02Gene49811, PH02Gene49951
